aminopropanol phosphate biosynthesis II in Chlorella ohadii
Subsystem of Chlorella Ohadii GEM (fayazsoleymani/c_ohadii_GEM), a genome-scale metabolic model of Chlorella ohadii. It holds 3 reactions and 2 genes.

1. threonine dehydrogenase;L-threonine dehydrogenase (THREODEHYD-RXN), EC 1.1.1.103
   NAD+ + L-threonine → L-2-amino-3-oxobutanoate + NADH + H+  (cytoplasm)
   Genes: KAI7843314.1

2. L-2-amino-3-oxobutanoate decarboxylation (spontaneous) (THREOSPON-RXN)
   L-2-amino-3-oxobutanoate + H+ → CO2 + aminoacetone  (cytoplasm)

3. D-aminopropanol dehydrogenase (AMINOPROPDEHYDROG-RXN), EC 1.1.1.75
   aminoacetone + NADH + H+ → (R)-1-aminopropan-2-ol + NAD+  (lysosomeVacuole)
   Genes: KAI7840595.1